IMP biosynthesis via salvage pathway in Methylobacterium tarhaniae

Class: Purine metabolism. Proteins placed by automatic annotation (unreviewed entries).

Sub-pathway: IMP from hypoxanthine
Step 1 of 1: hypoxanthine phosphoribosyltransferase (EC 2.4.2.8). Genes: VQ03_15625 (A0A0J6VKC7)
  GMP + diphosphate = guanine + 5-phospho-alpha-D-ribose 1-diphosphate [RHEA:25424]
  IMP + diphosphate = hypoxanthine + 5-phospho-alpha-D-ribose 1-diphosphate [RHEA:17973]
